Organism: Chlamydomonas reinhardtii
Source: MapMan bin assignment (MapMan 3, JGI v5.5)

Wheat LRK10 (1):
- CHLRE_02g087900v5 (uncharacterized protein)

MapMan bin: signalling > MAP kinases;signalling > receptor kinases > leucine rich repeat VIII > type 2;signalling > receptor kinases
Parent bin: signalling > MAP kinases;signalling > receptor kinases > leucine rich repeat VIII > type 2;signalling
Child terms with annotated genes: signalling > MAP kinases;signalling > receptor kinases > leucine rich repeat VIII > type 2;signalling > receptor kinases > wheat LRK10 like;signalling (1)
